Pathway: Non-homologous end-joining - Pseudomonas inefficax
KEGG pathway pix03450
Organism: Pseudomonas inefficax (Prokaryotes > Bacteria > other Gammaproteobacteria > Pseudomonas)
The steps and any description are KEGG's general ones. This genome's genes are matched to them by orthology.
Only part of this genome's gene assignments is listed here.
Class: Genetic Information Processing > Replication and repair

[Genes]
  ligD (RIN61_25275): bifunctional non-homologous end joining protein LigD [K01971; EC 6.5.1.1]
